Peptidoglycan biosynthesis - Mycobacterium heckeshornense
KEGG pathway mhek00550
Organism: Mycobacterium heckeshornense (Prokaryotes > Bacteria > Actinomycetota > Mycobacterium)
Derived from the reference map by orthology, which does not show that the pathway is active here.
Class: Metabolism > Glycan biosynthesis and metabolism

Peptidoglycan is a macromolecule made of long aminosugar strands cross-linked by short peptides. It forms the cell wall in bacteria surrounding the cytoplasmic membrane. The glycan strands are typically comprised of repeating N-acetylglucosamine (GlcNAc) and N-acetylmuramic acid (MurNAc) disaccharides. Each MurNAc is linked to a peptide of three to five amino acid residues. Disaccharide subunits are first assembled on the cytoplasmic side of the bacterial membrane on a polyisoprenoid anchor (lipid I and II). Polymerization of disaccharide subunits by transglycosylases and cross-linking of glycan strands by transpeptidases occur on the other side of the membrane. Bacterial cell wall biosynthesis inhibitors form a major class of antibiotics.

Reactions:
  UDP-N-acetyl-alpha-D-glucosamine => UDP-N-acetyl-3-(1-carboxyvinyl)-D-glucosamine. Phosphoenolpyruvate + UDP-N-acetyl-alpha-D-glucosamine <=> UDP-N-acetyl-3-(1-carboxyvinyl)-D-glucosamine + Orthophosphate (R00660, EC 2.5.1.7). Catalysed by UDP-N-acetylglucosamine 1-carboxyvinyltransferase: murA (JMUB5695_01709).
  UDP-N-acetyl-3-(1-carboxyvinyl)-D-glucosamine => UDP-N-acetylmuramate. UDP-N-acetylmuramate + NAD+ <=> UDP-N-acetyl-3-(1-carboxyvinyl)-D-glucosamine + NADH + H+ (R03191, EC 1.3.1.98). Catalysed by UDP-N-acetylmuramate dehydrogenase: murB (JMUB5695_04177).
  UDP-N-acetylmuramate => UDP-N-acetylmuramoyl-L-alanine. ATP + UDP-N-acetylmuramate + L-Alanine <=> ADP + Orthophosphate + UDP-N-acetylmuramoyl-L-alanine (R03193, EC 6.3.2.8). Catalysed by UDP-N-acetylmuramate--alanine ligase: murC (JMUB5695_02206).
  UDP-N-acetylmuramoyl-L-alanine => UDP-N-acetylmuramoyl-L-alanyl-D-glutamate. ATP + UDP-N-acetylmuramoyl-L-alanine + D-Glutamate <=> ADP + Orthophosphate + UDP-N-acetylmuramoyl-L-alanyl-D-glutamate (R02783, EC 6.3.2.9). Catalysed by UDP-N-acetylmuramoylalanine--D-glutamate ligase: murD (JMUB5695_02203).
  UDP-N-acetylmuramoyl-L-alanyl-gamma-D-glutamyl-L-lysine + D-Alanyl-D-alanine => UDPMurNAc(oyl-L-Ala-D-gamma-Glu-L-Lys-D-Ala-D-Ala). ATP + UDP-N-acetylmuramoyl-L-alanyl-gamma-D-glutamyl-L-lysine + D-Alanyl-D-alanine <=> ADP + Orthophosphate + UDPMurNAc(oyl-L-Ala-D-gamma-Glu-L-Lys-D-Ala-D-Ala) (R04573, EC 6.3.2.10). Catalysed by UDP-N-acetylmuramoyl-tripeptide--D-alanyl-D-alanine ligase: murF (JMUB5695_02201).
  UDPMurNAc(oyl-L-Ala-D-gamma-Glu-L-Lys-D-Ala-D-Ala) + di-trans,poly-cis-Undecaprenyl phosphate => MurAc(oyl-L-Ala-D-gamma-Glu-L-Lys-D-Ala-D-Ala)-diphospho-undecaprenol. UDPMurNAc(oyl-L-Ala-D-gamma-Glu-L-Lys-D-Ala-D-Ala) + di-trans,poly-cis-Undecaprenyl phosphate <=> UMP + MurAc(oyl-L-Ala-D-gamma-Glu-L-Lys-D-Ala-D-Ala)-diphospho-undecaprenol (R05629, EC 2.7.8.13). Catalysed by phospho-N-acetylmuramoyl-pentapeptide-transferase: mraY (JMUB5695_02202).
  MurAc(oyl-L-Ala-D-gamma-Glu-L-Lys-D-Ala-D-Ala)-diphospho-undecaprenol => Undecaprenyl-diphospho-N-acetylmuramoyl-(N-acetylglucosamine)-L-alanyl-gamma-D-glutamyl-L-lysyl-D-alanyl-D-alanine. MurAc(oyl-L-Ala-D-gamma-Glu-L-Lys-D-Ala-D-Ala)-diphospho-undecaprenol + UDP-N-acetyl-alpha-D-glucosamine <=> Undecaprenyl-diphospho-N-acetylmuramoyl-(N-acetylglucosamine)-L-alanyl-gamma-D-glutamyl-L-lysyl-D-alanyl-D-alanine + UDP (R05662, EC 2.4.1.227). Catalysed by UDP-N-acetylglucosamine--N-acetylmuramyl-(pentapeptide) pyrophosphoryl-undecaprenol N-acetylglucosamine transferase: murG (JMUB5695_02205).
  Undecaprenyl-diphospho-N-acetylmuramoyl-(N-acetylglucosamine)-L-alanyl-gamma-D-glutamyl-L-lysyl-D-alanyl-D-alanine => Undecaprenyl-diphospho-N-acetylmuramoyl-(N-acetylglucosamine)-L-alanyl-D-isoglutaminyl-L-lysyl-D-alanyl-D-alanine. ATP + Undecaprenyl-diphospho-N-acetylmuramoyl-(N-acetylglucosamine)-L-alanyl-gamma-D-glutamyl-L-lysyl-D-alanyl-D-alanine + Ammonia <=> ADP + Orthophosphate + Undecaprenyl-diphospho-N-acetylmuramoyl-(N-acetylglucosamine)-L-alanyl-D-isoglutaminyl-L-lysyl-D-alanyl-D-alanine (R05030, EC 6.3.5.13). Catalysed by lipid II isoglutaminyl synthase (glutamine-hydrolysing): cobQ2 (JMUB5695_00304); lipid II isoglutaminyl synthase (glutamine-hydrolysing): JMUB5695_00305.
  UDP-N-acetylmuramoyl-L-alanyl-D-glutamate => UDP-N-acetylmuramoyl-L-alanyl-gamma-D-glutamyl-meso-2,6-diaminopimelate. ATP + UDP-N-acetylmuramoyl-L-alanyl-D-glutamate + meso-2,6-Diaminoheptanedioate <=> ADP + Orthophosphate + UDP-N-acetylmuramoyl-L-alanyl-gamma-D-glutamyl-meso-2,6-diaminopimelate (R02788, EC 6.3.2.13). Catalysed by UDP-N-acetylmuramoyl-L-alanyl-D-glutamate--2,6-diaminopimelate ligase: murE (JMUB5695_02200).
  UDP-N-acetylmuramoyl-L-alanyl-gamma-D-glutamyl-meso-2,6-diaminopimelate + D-Alanyl-D-alanine => UDP-N-acetylmuramoyl-L-alanyl-D-glutamyl-6-carboxy-L-lysyl-D-alanyl-D-alanine. ATP + UDP-N-acetylmuramoyl-L-alanyl-gamma-D-glutamyl-meso-2,6-diaminopimelate + D-Alanyl-D-alanine <=> ADP + Orthophosphate + UDP-N-acetylmuramoyl-L-alanyl-D-glutamyl-6-carboxy-L-lysyl-D-alanyl-D-alanine (R04617, EC 6.3.2.10). Catalysed by UDP-N-acetylmuramoyl-tripeptide--D-alanyl-D-alanine ligase: murF.
  UDP-N-acetylmuramoyl-L-alanyl-D-glutamyl-6-carboxy-L-lysyl-D-alanyl-D-alanine + di-trans,poly-cis-Undecaprenyl phosphate => Undecaprenyl-diphospho-N-acetylmuramoyl-L-alanyl-D-glutamyl-meso-2,6-diaminopimeloyl-D-alanyl-D-alanine. UDP-N-acetylmuramoyl-L-alanyl-D-glutamyl-6-carboxy-L-lysyl-D-alanyl-D-alanine + di-trans,poly-cis-Undecaprenyl phosphate <=> UMP + Undecaprenyl-diphospho-N-acetylmuramoyl-L-alanyl-D-glutamyl-meso-2,6-diaminopimeloyl-D-alanyl-D-alanine (R05630, EC 2.7.8.13). Catalysed by phospho-N-acetylmuramoyl-pentapeptide-transferase: mraY.
  Undecaprenyl-diphospho-N-acetylmuramoyl-L-alanyl-D-glutamyl-meso-2,6-diaminopimeloyl-D-alanyl-D-alanine => Undecaprenyl-diphospho-N-acetylmuramoyl-(N-acetylglucosamine)-L-alanyl-D-glutamyl-meso-2,6-diaminopimeloyl-D-alanyl-D-alanine. Undecaprenyl-diphospho-N-acetylmuramoyl-L-alanyl-D-glutamyl-meso-2,6-diaminopimeloyl-D-alanyl-D-alanine + UDP-N-acetyl-alpha-D-glucosamine <=> Undecaprenyl-diphospho-N-acetylmuramoyl-(N-acetylglucosamine)-L-alanyl-D-glutamyl-meso-2,6-diaminopimeloyl-D-alanyl-D-alanine + UDP (R05032, EC 2.4.1.227). Catalysed by UDP-N-acetylglucosamine--N-acetylmuramyl-(pentapeptide) pyrophosphoryl-undecaprenol N-acetylglucosamine transferase: murG.
  UDP-N-acetyl-3-(1-carboxyvinyl)-D-glucosamine => UDP-N-acetylmuramate. UDP-N-acetylmuramate + NADP+ <=> UDP-N-acetyl-3-(1-carboxyvinyl)-D-glucosamine + NADPH + H+ (R03192, EC 1.3.1.98). Catalysed by UDP-N-acetylmuramate dehydrogenase: murB.
  D-Alanine <=> D-Alanyl-D-alanine. ATP + 2 D-Alanine <=> ADP + Orthophosphate + D-Alanyl-D-alanine (R01150, EC 6.3.2.4). Catalysed by D-alanine-D-alanine ligase: ddl (JMUB5695_03347).
  di-trans,poly-cis-Undecaprenyl diphosphate => di-trans,poly-cis-Undecaprenyl phosphate. di-trans,poly-cis-Undecaprenyl diphosphate + H2O <=> di-trans,poly-cis-Undecaprenyl phosphate + Orthophosphate (R05627, EC 3.6.1.27). Catalysed by undecaprenyl-diphosphatase: uppP (JMUB5695_02224).

Other genes on the map:
  pbpB (JMUB5695_02193): penicillin-binding protein PbpB [K03587; EC 3.4.16.4]
  pbpA (JMUB5695_00018): penicillin-binding protein A [K05364]
  dacB2 (JMUB5695_03311): D-alanyl-D-alanine carboxypeptidase [K07258; EC 3.4.16.4]
  dacB1 (JMUB5695_03739): D-alanyl-D-alanine carboxypeptidase [K07258; EC 3.4.16.4]
  dacB (JMUB5695_00420): D-alanyl-D-alanine carboxypeptidase/D-alanyl-D-alanine-endopeptidase [K07259; EC 3.4.16.4, 3.4.21.-]
  JMUB5695_00403: D-alanyl-D-alanine carboxypeptidase/D-alanyl-D-alanine-endopeptidase [K07259; EC 3.4.16.4, 3.4.21.-]
